MapMan bin: Protein biosynthesis > translation initiation > mRNA loading > eIF4F mRNA unwinding complex > component eIF4G
Species: Elaeis guineensis
Database: MapMan bin assignment (PLAZA 5.0)
Identifier: 17.4.2.3.2
Parent bin: Protein biosynthesis > translation initiation > mRNA loading > eIF4F mRNA unwinding complex

Genes assigned to this bin (4):
- p5.00_sc00169_p0024
- p5.00_sc00169_p0023
- p5.00_sc00024_p0062
- p5.00_sc00024_p0064
